# Scf00503.g18708 targets

Organism: Utricularia gibba
Source: PlantRegMap
Method: promoter scan with the factor's binding motif, no further support

Genes with the motif in their promoter (265):
Scf00126.g9715, Scf00078.g7240, Scf01925.g25490, Scf00046.g5184, Scf00006.g1101, Scf01205.g24156, Scf00378.g16602, Scf00004.g900, Scf00044.g5035, Scf00193.g12089, Scf00552.g19365, Scf00286.g14681, Scf03349.g26198, Scf00123.g9612, Scf00482.g18387, Scf01310.g24473, Scf00112.g9045, Scf01427.g24789, Scf00306.g15156, Scf00296.g14913, Scf00388.g16780, Scf02710.g25982, Scf00027.g3502, Scf00561.g19463, Scf00332.g15665,
Scf00288.g14720, Scf00626.g20210, Scf00254.g13886, Scf00323.g15456, Scf00107.g8831, Scf02838.g26026, Scf00724.g21170, Scf00186.g11861, Scf01198.g24132, Scf00116.g9239, Scf00025.g3324, Scf00604.g20002, Scf01157.g23985, Scf00151.g10702, Scf02543.g25910, Scf00081.g7420, Scf01219.g24206, Scf02278.g25751, ctg20407.g27390, ctg20839.g27410, Scf00059.g6133, Scf00210.g12661, Scf00299.g14983, Scf00796.g21838, Scf00282.g14599,
Scf00407.g17141, Scf00126.g9746, Scf01022.g23307, Scf00125.g9683, Scf00497.g18633, Scf00204.g12460, Scf00945.g22863, Scf00221.g12997, Scf03208.g26164, Scf00798.g21845, Scf00062.g6322, Scf00025.g3274, Scf00001.g230, Scf00005.g1018, Scf00906.g22633, Scf00049.g5361, Scf00300.g15011, Scf00071.g6821, Scf01009.g23233, Scf00116.g9273, Scf00394.g16900, Scf00071.g6845, Scf00229.g13248, Scf00159.g10982, Scf00124.g9640,
Scf00189.g11946, Scf00029.g3709, Scf00742.g21342, Scf00116.g9244, Scf00131.g9922, ctg16027.g27108, Scf00960.g22975, Scf00378.g16588, Scf00022.g3046, Scf01420.g24773, Scf01022.g23306, Scf01397.g24707, Scf00292.g14808, ctg19879.g27364, Scf00392.g16842, Scf01272.g24366, Scf00533.g19110, Scf00001.g324, Scf00156.g10865, Scf00599.g19940, Scf00358.g16194, Scf00197.g12220, Scf00951.g22913, Scf00124.g9642, Scf00010.g1593,
Scf00054.g5725, Scf00057.g5997, Scf01582.g25089, Scf03041.g26106, Scf00083.g7561, ctg25040.g27590, Scf01654.g25182, Scf00555.g19407, Scf00140.g10273, Scf00053.g5660, Scf00059.g6075, Scf00118.g9344, Scf00003.g722, Scf00080.g7382, Scf00118.g9350, Scf00602.g19964, Scf00039.g4612, Scf00282.g14597, Scf00094.g8123, Scf00485.g18448, Scf00116.g9272, Scf00568.g19559, Scf00770.g21600, Scf00077.g7191, Scf00124.g9641,
Scf00719.g21109, Scf00338.g15785, Scf00321.g15436, Scf00184.g11792, Scf00840.g22151, Scf01117.g23787, Scf00536.g19148, Scf02577.g25919, Scf00330.g15613, Scf00007.g1296, Scf00347.g15971, Scf00144.g10404, Scf00071.g6832, Scf00794.g21815, Scf00329.g15595, Scf00727.g21195, Scf00295.g14880, Scf00040.g4652, Scf00081.g7426, Scf00062.g6299, Scf00561.g19462, Scf00326.g15530, Scf00110.g8964, Scf00210.g12660, ctg32287.g27845,
Scf00048.g5316, Scf00193.g12093, Scf00221.g13016, Scf00196.g12188, Scf00522.g18990, Scf00349.g16011, Scf00078.g7241, Scf00164.g11220, Scf01683.g25232, Scf00370.g16429, Scf01175.g24050, Scf00818.g22005, Scf00559.g19453, Scf00039.g4560, Scf00070.g6793, Scf00306.g15155, Scf00484.g18423, Scf00260.g14013, Scf00276.g14429, Scf00378.g16587, Scf00895.g22562, Scf00730.g21228, Scf00145.g10431, Scf00229.g13249, Scf00405.g17099,
Scf00695.g20892, Scf00087.g7766, Scf01322.g24510, Scf00687.g20807, Scf00001.g395, Scf00800.g21869, Scf00037.g4427, Scf00262.g14068, Scf00006.g1127, Scf00150.g10638, Scf00444.g17776, Scf00446.g17825, Scf00010.g1684, Scf00770.g21598, Scf00131.g9923, Scf00124.g9643, Scf00505.g18739, Scf00209.g12648, Scf00209.g12644, Scf00853.g22278, Scf00017.g2451, Scf00018.g2633, Scf01050.g23467, Scf00331.g15625, Scf00098.g8359,
Scf00555.g19409, Scf00126.g9747, Scf00035.g4209, Scf01097.g23703, Scf00032.g3964, Scf00378.g16586, Scf00104.g8651, Scf00005.g966, Scf00004.g901, Scf00211.g12706, Scf00582.g19739, Scf00591.g19844, Scf01324.g24518, Scf00661.g20574, Scf00314.g15277, Scf00444.g17789, Scf01198.g24135, Scf00023.g3080, Scf00027.g3430, Scf00746.g21378, Scf00116.g9252, Scf01654.g25181, Scf01272.g24367, Scf00098.g8377, Scf02603.g25930,
Scf00150.g10639, Scf00228.g13212, Scf00580.g19719, Scf00108.g8858, Scf00116.g9238, Scf00057.g5973, Scf00048.g5295, Scf00512.g18839, Scf01148.g23935, Scf00006.g1128, Scf00042.g4850, Scf00073.g6958, Scf00963.g22997, Scf00344.g15901, Scf00002.g464, Scf00419.g17363, Scf00604.g20003, Scf00923.g22745, Scf02701.g25972, Scf00205.g12503, Scf00078.g7247, Scf00015.g2268, Scf00599.g19936, Scf00107.g8796, Scf00184.g11784,
Scf00058.g6016, Scf00786.g21749, Scf00794.g21817, Scf00331.g15641, Scf00568.g19560, Scf00119.g9415, Scf00107.g8797, Scf00012.g1835, Scf00033.g4020, Scf00102.g8558, Scf00214.g12785, Scf00288.g14721, Scf00721.g21133, Scf00088.g7811, Scf02304.g25776
